Pyrimidine metabolism in Azohydromonas lata NBRC 102462
Subsystem of EMBL GEMs Azohydromonas lata NBRC 102462, a genome-scale metabolic model of Azohydromonas lata NBRC 102462. It holds 5 reactions and 3 genes.
The model file names no subsystems; reactions are grouped by the subsystem or pathway that their identifiers have in BiGG, VMH, KEGG or MetaCyc, so a group may be only a fragment of its pathway.

reaction | equation | compartment | EC | gene rule | PMID
DCTP deaminase | CTP + H+ + H2O => Ammonium + UTP | cytosol | 3.5.4.13 | WP_066340302.1 | -
Nucleoside-triphosphatase (UTP) | H2O + UTP => H+ + Phosphate + UDP | cytosol | 3.6.1.5 | WP_066333934.1 | -
ITP:cytidine 5'-phosphotransferase | Cytidine + ITP => CMP + H+ + IDP | cytosol | 2.7.1.48 | WP_066336326.1 | -
Pyruvate kinase(5) | H+ + IDP + Phosphoenolpyruvate => ITP + Pyruvate | cytosol | 2.7.1.40 | - | -
Uridine kinase (ITP:Uridine) | ITP + Uridine => H+ + IDP + UMP | cytosol | 2.7.1.48 | WP_066336326.1 | -